Predicted complex NFKB1-NFKB2-NFKBIA-NFKBIB and others
Organism: Homo sapiens
Complex Portal accession: CPX-23510

Components:
NFKBIE (NF-kappa-B inhibitor epsilon, UniProt O00221)
NFKB1 (Nuclear factor NF-kappa-B p105 subunit, UniProt P19838)
NFKBIA (NF-kappa-B inhibitor alpha, UniProt P25963)
NFKB2 (Nuclear factor NF-kappa-B p100 subunit, UniProt Q00653)
RELB (Transcription factor RelB, UniProt Q01201)
RELA (Transcription factor p65, UniProt Q04206)
REL (Proto-oncogene c-Rel, UniProt Q04864)
NFKBIB (NF-kappa-B inhibitor beta, UniProt Q15653)

hu.MAP: huMAP3_05441.1
Evidence: machine learning method evidence used in automatic assertion (ECO:0008004)